Organism: Lupinus albus
Source: MapMan bin assignment (PLAZA 5.0)

Genes assigned to this bin (2):
- Lalb_Chr03g0029931
- Lalb_Chr22g0356941

MapMan bin: Phytohormone action > strigolactone > perception and signal transduction > signal transducer (MAX2)
Identifier: 11.9.2.2
Parent bin: Phytohormone action > strigolactone > perception and signal transduction
